A KEGG organism pathway
Organism: Pieris napi (green-veined white) (Eukaryotes > Animals > Insects > Lepidoptera)
Derived from the reference map by orthology, which does not show that the pathway is active here.

Reactions
* (Glc)3 (GlcNAc)2 (Man)9 (PP-Dol)1 + Protein asparagine => Dolichyl diphosphate + (Glc)3 (GlcNAc)2 (Man)9 (Asn)1. Protein asparagine + G00008 <=> Dolichyl diphosphate + G00009 (R05976, EC 2.4.99.18). Catalysed by dolichyl-diphosphooligosaccharide---protein glycosyltransferase: Stt3B (125054361), Stt3A (125051181); dolichyl-diphosphooligosaccharide---protein glycosyltransferase subunit 1 (ribophorin I): 125059650; dolichyl-diphosphooligosaccharide---protein glycosyltransferase subunit DAD1/OST2: Dad1 (125049450); dolichyl-diphosphooligosaccharide---protein glycosyltransferase subunit DDOST/WBP1: Ost48 (125049870); dolichyl-diphosphooligosaccharide---protein glycosyltransferase subunit MAGT1/TUSC3: Ostgamma (125059095); oligosaccharyltransferase complex subunit OSTC: 125050782; transmembrane protein 258: kud (125049545).
* (GlcNAc)2 (Man)9 (Asn)1 => (GlcNAc)2 (Man)8 (Asn)1. H2O + G00011 <=> D-Mannose + G10694 (R06722, EC 3.2.1.209). Catalysed by endoplasmic reticulum Man9GlcNAc2 1,2-alpha-mannosidase: alpha-Man-Ib (125062344).
* (GlcNAc)2 (Man)8 (Asn)1 => (GlcNAc)2 (Man)5 (Asn)1. G10694 + 3 H2O <=> G00012 + 3 D-Mannose (R12479, EC 3.2.1.113). Catalysed by mannosyl-oligosaccharide alpha-1,2-mannosidase: 125063347.
* (GlcNAc)2 (Man)5 (Asn)1 => (GlcNAc)3 (Man)5 (Asn)1. UDP-N-acetyl-D-glucosamine + G00012 <=> UDP + G00013 (R05983, EC 2.4.1.101). Catalysed by alpha-1,3-mannosyl-glycoprotein beta-1,2-N-acetylglucosaminyltransferase: gly (125055379).
* (GlcNAc)3 (Man)5 (Asn)1 => (GlcNAc)3 (Man)3 (Asn)1. G00013 + 2 H2O <=> G00014 + 2 alpha-D-Mannose (R05984, EC 3.2.1.114). Catalysed by alpha-mannosidase II: alpha-Man-IIa (125063158).
* (GlcNAc)3 (Man)3 (Asn)1 => (GlcNAc)4 (Man)3 (Asn)1. UDP-N-acetyl-D-glucosamine + G00014 <=> UDP + G00015 (R05985, EC 2.4.1.143). Catalysed by alpha-1,6-mannosyl-glycoprotein beta-1,2-N-acetylglucosaminyltransferase: Mgat2 (125061209).
* (GlcNAc)4 (Man)3 (Asn)1 => Core fucose. GDP-L-fucose + G00015 <=> GDP + Core fucose (R05988, EC 2.4.1.68). Catalysed by glycoprotein 6-alpha-L-fucosyltransferase: FucT6 (125051840).
* (GlcNAc)4 (Man)3 (Xyl)1 (Asn)1 => (GlcNAc)4 (LFuc)1 (Man)3 (Xyl)1 (Asn)1. GDP-L-fucose + G00179 <=> GDP + G13056 (R09318, EC 2.4.1.214). Catalysed by glycoprotein 3-alpha-L-fucosyltransferase: FucTA (125051839).
* (GlcNAc)3 (Man)3 (Asn)1 => (GlcNAc)3 (LFuc)1 (Man)3 (Asn)1. GDP-L-fucose + G00014 <=> GDP + G10770 (R09319, EC 2.4.1.68). Catalysed by glycoprotein 6-alpha-L-fucosyltransferase: FucT6.
* (Gal)1 (GlcNAc)3 (LFuc)1 (Man)3 (Asn)1 => (Gal)1 (GlcNAc)2 (LFuc)1 (Man)3 (Asn)1. G13057 + H2O <=> N-Acetyl-D-glucosamine + G13058 (R09323, EC 3.2.1.52). Catalysed by hexosaminidase: 125049644.
* (Gal)1 (GlcNAc)2 (LFuc)1 (Man)3 (Asn)1 => (Gal)1 (GlcNAc)2 (LFuc)2 (Man)3 (Asn)1. GDP-L-fucose + G13058 <=> GDP + G13059 (R09324, EC 2.4.1.-). Catalysed by alpha-1,3-fucosyltransferase: 125056875.
* (GlcNAc)3 (LFuc)1 (Man)3 (Asn)1 => (GlcNAc)3 (LFuc)2 (Man)3. GDP-L-fucose + G10770 <=> GDP + G05477 (R11318, EC 2.4.1.214). Catalysed by glycoprotein 3-alpha-L-fucosyltransferase: FucTA.
* (GlcNAc)3 (LFuc)2 (Man)3 => (GlcNAc)2 (LFuc)2 (Man)3 (Asn)1. G05477 + H2O <=> G10920 + N-Acetyl-D-glucosamine (R11317, EC 3.2.1.52). Catalysed by beta-hexosaminidase Fdl: 125055010, FDL (125048684), 125052609.
* UDP-N-acetyl-D-glucosamine + N-Acetyl-D-glucosaminyldiphosphodolichol <=> UDP + N,N'-Chitobiosyldiphosphodolichol (R05970, EC 2.4.1.141). Catalysed by beta-1,4-N-acetylglucosaminyltransferase: Alg14 (125051121).
* GDP-D-mannose + N,N'-Chitobiosyldiphosphodolichol <=> GDP + G00003 (R05972, EC 2.4.1.142). Catalysed by beta-1,4-mannosyltransferase: Alg1 (125057258).
* GDP-D-mannose + G00003 <=> GDP + G00004 (R05973, EC 2.4.1.132). Catalysed by alpha-1,3/alpha-1,6-mannosyltransferase: Alg2 (125051802).
* G00005 + GDP-D-mannose <=> G10526 + GDP (R06127, EC 2.4.1.131). Catalysed by alpha-1,2-mannosyltransferase: Alg11 (125056599).
* G10526 + GDP-D-mannose <=> G00006 + GDP (R06128, EC 2.4.1.131). Catalysed by alpha-1,2-mannosyltransferase: Alg11.
* GDP-D-mannose + G00004 <=> GDP + G00005 (R06238, EC 2.4.1.257). Catalysed by alpha-1,3/alpha-1,6-mannosyltransferase: Alg2.
* Dolichyl phosphate D-mannose + G00006 <=> Dolichyl phosphate + G10595 (R06258, EC 2.4.1.258). Catalysed by alpha-1,3-mannosyltransferase: Alg3 (125061837).
* Dolichyl phosphate D-mannose + G10596 <=> Dolichyl phosphate + G10597 (R06260, EC 2.4.1.260). Catalysed by alpha-1,6-mannosyltransferase: Alg12 (125056080).
* Dolichyl phosphate D-mannose + G10597 <=> Dolichyl phosphate + G00007 (R06261, EC 2.4.1.261). Catalysed by alpha-1,2-mannosyltransferase: Alg9 (125051409).

Interactions and regulation (reference wiring, genes placed by orthology)
* Key: -> activation, -| inhibition, => induced expression, =| repressed expression, --- binding, -+- dissociation, ..> indirect effect, -/- lost interaction, ... state change.
* alpha-Man-Ib is linked to 125063347 [MAN1A_C] (relation type not given)
* 125063347 [MAN1A_C] is linked to gly (relation type not given)
* gly is linked to alpha-Man-IIa (relation type not given)
* alpha-Man-IIa is linked to Mgat2 (relation type not given)
* FucTA is linked to Hexo1 group (Hexo1, Hexo2, 125052036 [HEXA_B], 125052043 [HEXA_B], 125055157 [HEXA_B]) (relation type not given)

Other genes on the map
* 125052036: beta-hexosaminidase subunit beta-like [K12373; EC 3.2.1.52]
* 125052043: beta-hexosaminidase subunit alpha-like isoform X1 [K12373; EC 3.2.1.52]
* Hexo1 (125052300): chitooligosaccharidolytic beta-N-acetylglucosaminidase [K12373; EC 3.2.1.52]
* 125055157: beta-hexosaminidase subunit beta-like isoform X1 [K12373; EC 3.2.1.52]
* Hexo2 (125056616): chitooligosaccharidolytic beta-N-acetylglucosaminidase [K12373; EC 3.2.1.52]

Name of this pathway: Various types of N-glycan biosynthesis - Pieris napi (green-veined white)
KEGG pathway pnap00513
Class: Metabolism > Glycan biosynthesis and metabolism
